# Taurine and hypotaurine metabolism - Daphnia magna (water flea)
KEGG pathway dmk00430
Organism: Daphnia magna (water flea) (Eukaryotes > Animals > other Arthropods > Crustaceans)
Projected from a reference pathway through KEGG orthologs, so not all of it need apply to this organism.
Class: Metabolism > Metabolism of other amino acids

## Reactions
L-Cysteine => 3-Sulfino-L-alanine. L-Cysteine + Oxygen <=> 3-Sulfino-L-alanine (R00893, EC 1.13.11.20). Catalysed by cysteine dioxygenase: 116921698.
L-Cysteate => Taurine. L-Cysteate <=> Taurine + CO2 (R01682, EC 4.1.1.15, 4.1.1.29). Catalysed by glutamate decarboxylase: Gad1 (116928023); sulfinoalanine decarboxylase / aspartate 1-decarboxylase: 116921474, black (116931141).
Taurine => 5-L-Glutamyl-taurine. (5-L-Glutamyl)-peptide + Taurine <=> Peptide + 5-L-Glutamyl-taurine (R01687, EC 2.3.2.2). Catalysed by gamma-glutamyltranspeptidase / glutathione hydrolase: 116919026; gamma-glutamyltranspeptidase / glutathione hydrolase / leukotriene-C4 hydrolase: 116925417, 116925421, 116925423, 116925849, 116934306.
3-Sulfino-L-alanine => Hypotaurine. 3-Sulfino-L-alanine <=> Hypotaurine + CO2 (R02466, EC 4.1.1.15, 4.1.1.29). Catalysed by glutamate decarboxylase: Gad1; sulfinoalanine decarboxylase / aspartate 1-decarboxylase: 116921474, black.
Cysteamine => Hypotaurine. Cysteamine + Oxygen <=> Hypotaurine (R02467, EC 1.13.11.19). Catalysed by cysteamine dioxygenase: 116917203.
